A KEGG organism pathway
Organism: Dehalogenimonas sp. WBC-2 (Prokaryotes > Bacteria > Chloroflexota > Dehalogenimonas)
Projected from a reference pathway through KEGG orthologs, so not all of it need apply to this organism.

## Reactions
* 2-Methoxy-6-all-trans-polyprenyl-1,4-benzoquinol => 5-Methoxy-2-methyl-3-(all-trans-polyprenyl)benzene-1,4-diol. S-Adenosyl-L-methionine + 2-Methoxy-6-all-trans-polyprenyl-1,4-benzoquinol <=> S-Adenosyl-L-homocysteine + 5-Methoxy-2-methyl-3-(all-trans-polyprenyl)benzene-1,4-diol (R09737, EC 2.1.1.201). Catalysed by demethylmenaquinone methyltransferase / 2-methoxy-6-polyprenyl-1,4-benzoquinol methylase: ubiE (DGWBC_0260), ubiE (DGWBC_0261).
* 1,4-Dihydroxy-2-naphthoate + all-trans-Polyprenyl diphosphate => Demethylmenaquinol. all-trans-Polyprenyl diphosphate + 1,4-Dihydroxy-2-naphthoate <=> Demethylmenaquinol + Diphosphate + CO2 (R10757, EC 2.5.1.74). Catalysed by 1,4-dihydroxy-2-naphthoate polyprenyltransferase: DGWBC_0263.
* Demethylmenaquinol => Menaquinol. Demethylmenaquinol + S-Adenosyl-L-methionine <=> Menaquinol + S-Adenosyl-L-homocysteine (R09736, EC 2.1.1.163). Catalysed by demethylmenaquinone methyltransferase / 2-methoxy-6-polyprenyl-1,4-benzoquinol methylase: ubiE.
* Phylloquinone => Phylloquinol. Phylloquinone + NADH + H+ <=> Phylloquinol + NAD+ (R03816, EC 1.6.5.2). Catalysed by NAD(P)H dehydrogenase (quinone): DGWBC_1751.
* Menaquinone => Menaquinol. Menaquinone + H+ + NADH <=> Menaquinol + NAD+ (R02964, EC 1.6.5.2). Catalysed by NAD(P)H dehydrogenase (quinone): DGWBC_1751.
* 2-Polyprenyl-6-methoxy-1,4-benzoquinone + S-Adenosyl-L-methionine <=> 2-Polyprenyl-3-methyl-6-methoxy-1,4-benzoquinone + S-Adenosyl-L-homocysteine (R08774). Catalysed by demethylmenaquinone methyltransferase / 2-methoxy-6-polyprenyl-1,4-benzoquinol methylase: ubiE.

The pathway described above: Ubiquinone and other terpenoid-quinone biosynthesis - Dehalogenimonas sp. WBC-2
KEGG pathway dew00130
Class: Metabolism > Metabolism of cofactors and vitamins

Ubiquinone (UQ), also called coenzyme Q, and plastoquinone (PQ) are electron carriers in oxidative phosphorylation and photosynthesis, respectively. The quinoid nucleus of ubiquinone is derived from the shikimate pathway; 4-hydroxybenzoate is directly formed from chorismate in bacteria, while it can be formed from either chorismate or tyrosine in yeast. The following biosynthesis of terpenoid moiety involves reactions of prenylation, decarboxylation, and three hydroxylations alternating with three methylations. The order of these reactions are somewhat different between bacteria and yeast. Phylloquinone (vitamin K1), menaquinone (vitamin K2), and tocopherol (vitamin E) are fat-soluble vitamins. Phylloquinone is a compound present in all photosynthetic plants serving as a cofactor for photosystem I-mediated electron transport. Menaquinone is an obligatory component of the electron-transfer pathway in bacteria.
